A KEGG organism pathway
Organism: Clostridioides difficile 630 (Prokaryotes > Bacteria > Clostridia > Clostridioides)
Derived from the reference map by orthology, which does not show that the pathway is active here.

Reactions
UDP-N-acetyl-alpha-D-glucosamine => UDP-N-acetyl-3-(1-carboxyvinyl)-D-glucosamine. Phosphoenolpyruvate + UDP-N-acetyl-alpha-D-glucosamine <=> UDP-N-acetyl-3-(1-carboxyvinyl)-D-glucosamine + Orthophosphate (R00660, EC 2.5.1.7). Catalysed by UDP-N-acetylglucosamine 1-carboxyvinyltransferase: murA (CDIF630_00239).
UDP-N-acetyl-3-(1-carboxyvinyl)-D-glucosamine => UDP-N-acetylmuramate. UDP-N-acetylmuramate + NAD+ <=> UDP-N-acetyl-3-(1-carboxyvinyl)-D-glucosamine + NADH + H+ (R03191, EC 1.3.1.98). Catalysed by UDP-N-acetylmuramate dehydrogenase: murB (CDIF630_03707).
UDP-N-acetylmuramate => UDP-N-acetylmuramoyl-L-alanine. ATP + UDP-N-acetylmuramate + L-Alanine <=> ADP + Orthophosphate + UDP-N-acetylmuramoyl-L-alanine (R03193, EC 6.3.2.8). Catalysed by UDP-N-acetylmuramate--alanine ligase: murC (CDIF630_03832).
UDP-N-acetylmuramoyl-L-alanine => UDP-N-acetylmuramoyl-L-alanyl-D-glutamate. ATP + UDP-N-acetylmuramoyl-L-alanine + D-Glutamate <=> ADP + Orthophosphate + UDP-N-acetylmuramoyl-L-alanyl-D-glutamate (R02783, EC 6.3.2.9). Catalysed by UDP-N-acetylmuramoylalanine--D-glutamate ligase: murD (CDIF630_02907).
UDP-N-acetylmuramoyl-L-alanyl-gamma-D-glutamyl-L-lysine + D-Alanyl-D-alanine => UDPMurNAc(oyl-L-Ala-D-gamma-Glu-L-Lys-D-Ala-D-Ala). ATP + UDP-N-acetylmuramoyl-L-alanyl-gamma-D-glutamyl-L-lysine + D-Alanyl-D-alanine <=> ADP + Orthophosphate + UDPMurNAc(oyl-L-Ala-D-gamma-Glu-L-Lys-D-Ala-D-Ala) (R04573, EC 6.3.2.10). Catalysed by UDP-N-acetylmuramoyl-tripeptide--D-alanyl-D-alanine ligase: murF (CDIF630_02909).
UDPMurNAc(oyl-L-Ala-D-gamma-Glu-L-Lys-D-Ala-D-Ala) + di-trans,poly-cis-Undecaprenyl phosphate => MurAc(oyl-L-Ala-D-gamma-Glu-L-Lys-D-Ala-D-Ala)-diphospho-undecaprenol. UDPMurNAc(oyl-L-Ala-D-gamma-Glu-L-Lys-D-Ala-D-Ala) + di-trans,poly-cis-Undecaprenyl phosphate <=> UMP + MurAc(oyl-L-Ala-D-gamma-Glu-L-Lys-D-Ala-D-Ala)-diphospho-undecaprenol (R05629, EC 2.7.8.13). Catalysed by phospho-N-acetylmuramoyl-pentapeptide-transferase: mraY (CDIF630_02908).
MurAc(oyl-L-Ala-D-gamma-Glu-L-Lys-D-Ala-D-Ala)-diphospho-undecaprenol => Undecaprenyl-diphospho-N-acetylmuramoyl-(N-acetylglucosamine)-L-alanyl-gamma-D-glutamyl-L-lysyl-D-alanyl-D-alanine. MurAc(oyl-L-Ala-D-gamma-Glu-L-Lys-D-Ala-D-Ala)-diphospho-undecaprenol + UDP-N-acetyl-alpha-D-glucosamine <=> Undecaprenyl-diphospho-N-acetylmuramoyl-(N-acetylglucosamine)-L-alanyl-gamma-D-glutamyl-L-lysyl-D-alanyl-D-alanine + UDP (R05662, EC 2.4.1.227). Catalysed by UDP-N-acetylglucosamine--N-acetylmuramyl-(pentapeptide) pyrophosphoryl-undecaprenol N-acetylglucosamine transferase: murG (CDIF630_02905).
UDP-N-acetylmuramoyl-L-alanyl-D-glutamate => UDP-N-acetylmuramoyl-L-alanyl-gamma-D-glutamyl-meso-2,6-diaminopimelate. ATP + UDP-N-acetylmuramoyl-L-alanyl-D-glutamate + meso-2,6-Diaminoheptanedioate <=> ADP + Orthophosphate + UDP-N-acetylmuramoyl-L-alanyl-gamma-D-glutamyl-meso-2,6-diaminopimelate (R02788, EC 6.3.2.13). Catalysed by UDP-N-acetylmuramoyl-L-alanyl-D-glutamate--2,6-diaminopimelate ligase: murE (CDIF630_02918).
UDP-N-acetylmuramoyl-L-alanyl-gamma-D-glutamyl-meso-2,6-diaminopimelate + D-Alanyl-D-alanine => UDP-N-acetylmuramoyl-L-alanyl-D-glutamyl-6-carboxy-L-lysyl-D-alanyl-D-alanine. ATP + UDP-N-acetylmuramoyl-L-alanyl-gamma-D-glutamyl-meso-2,6-diaminopimelate + D-Alanyl-D-alanine <=> ADP + Orthophosphate + UDP-N-acetylmuramoyl-L-alanyl-D-glutamyl-6-carboxy-L-lysyl-D-alanyl-D-alanine (R04617, EC 6.3.2.10). Catalysed by UDP-N-acetylmuramoyl-tripeptide--D-alanyl-D-alanine ligase: murF.
UDP-N-acetylmuramoyl-L-alanyl-D-glutamyl-6-carboxy-L-lysyl-D-alanyl-D-alanine + di-trans,poly-cis-Undecaprenyl phosphate => Undecaprenyl-diphospho-N-acetylmuramoyl-L-alanyl-D-glutamyl-meso-2,6-diaminopimeloyl-D-alanyl-D-alanine. UDP-N-acetylmuramoyl-L-alanyl-D-glutamyl-6-carboxy-L-lysyl-D-alanyl-D-alanine + di-trans,poly-cis-Undecaprenyl phosphate <=> UMP + Undecaprenyl-diphospho-N-acetylmuramoyl-L-alanyl-D-glutamyl-meso-2,6-diaminopimeloyl-D-alanyl-D-alanine (R05630, EC 2.7.8.13). Catalysed by phospho-N-acetylmuramoyl-pentapeptide-transferase: mraY.
Undecaprenyl-diphospho-N-acetylmuramoyl-L-alanyl-D-glutamyl-meso-2,6-diaminopimeloyl-D-alanyl-D-alanine => Undecaprenyl-diphospho-N-acetylmuramoyl-(N-acetylglucosamine)-L-alanyl-D-glutamyl-meso-2,6-diaminopimeloyl-D-alanyl-D-alanine. Undecaprenyl-diphospho-N-acetylmuramoyl-L-alanyl-D-glutamyl-meso-2,6-diaminopimeloyl-D-alanyl-D-alanine + UDP-N-acetyl-alpha-D-glucosamine <=> Undecaprenyl-diphospho-N-acetylmuramoyl-(N-acetylglucosamine)-L-alanyl-D-glutamyl-meso-2,6-diaminopimeloyl-D-alanyl-D-alanine + UDP (R05032, EC 2.4.1.227). Catalysed by UDP-N-acetylglucosamine--N-acetylmuramyl-(pentapeptide) pyrophosphoryl-undecaprenol N-acetylglucosamine transferase: murG.
UDP-N-acetyl-3-(1-carboxyvinyl)-D-glucosamine => UDP-N-acetylmuramate. UDP-N-acetylmuramate + NADP+ <=> UDP-N-acetyl-3-(1-carboxyvinyl)-D-glucosamine + NADPH + H+ (R03192, EC 1.3.1.98). Catalysed by UDP-N-acetylmuramate dehydrogenase: murB.
D-Alanine <=> D-Alanyl-D-alanine. ATP + 2 D-Alanine <=> ADP + Orthophosphate + D-Alanyl-D-alanine (R01150, EC 6.3.2.4). Catalysed by D-alanine-D-alanine ligase: ddl (CDIF630_01569).
trans,trans-Farnesyl diphosphate => di-trans,poly-cis-Undecaprenyl diphosphate. trans,trans-Farnesyl diphosphate + 8 Isopentenyl diphosphate <=> di-trans,poly-cis-Undecaprenyl diphosphate + 8 Diphosphate (R06447, EC 2.5.1.31). Catalysed by undecaprenyl diphosphate synthase: uppS1 (CDIF630_02366), uppS2 (CDIF630_03025).
di-trans,poly-cis-Undecaprenyl diphosphate => di-trans,poly-cis-Undecaprenyl phosphate. di-trans,poly-cis-Undecaprenyl diphosphate + H2O <=> di-trans,poly-cis-Undecaprenyl phosphate + Orthophosphate (R05627, EC 3.6.1.27). Catalysed by undecaprenyl-diphosphatase: uppP1 (CDIF630_01488), uppP2 (CDIF630_03270).

Other genes on the map
CDIF630_00899: putative penicillin-binding protein [K05366; EC 2.4.99.28, 3.4.16.4]
spoVE (CDIF630_02906): cell division / stage V sporulation protein [K03588; EC 2.4.99.28]
mrdB (CDIF630_01299): rod shape-determining protein MrdB [K05837; EC 2.4.99.28]
CDIF630_01295: putative penicillin-binding protein with a N-terminal TonB-box [K05515; EC 3.4.16.4]
CDIF630_01378: uncharacterized protein, beta-lactamase / transpeptidase-like [K05515; EC 3.4.16.4]
spoVD (CDIF630_02910): stage V sporulation protein [K08384]
(sporulation-specific: penicillin-binding protein)
dacF1 (CDIF630_00627): serine-type D-ala-D-ala carboxypeptidase [K07258; EC 3.4.16.4]
dacF2 (CDIF630_01445): serine-type D-ala-D-ala carboxypeptidase [K07258; EC 3.4.16.4]
dacF4 (CDIF630_02745): serine-type D-ala-D-ala carboxypeptidase [K07258; EC 3.4.16.4]
vanY2 (CDIF630_02753): D-alanyl-D-alanine carboxypeptidase, VanY-like [K07260; EC 3.4.17.14]
vanY3 (CDIF630_03923): D-alanyl-D-alanine carboxypeptidase, VanY-like [K07260; EC 3.4.17.14]
vanY1 (CDIF630_01804): D-alanyl-D-alanine carboxypeptidase, VanY-like [K18866; EC 3.4.13.22, 3.4.17.14]

Name of this pathway: Peptidoglycan biosynthesis - Clostridioides difficile 630
KEGG pathway pdc00550
Class: Metabolism > Glycan biosynthesis and metabolism

Peptidoglycan is a macromolecule made of long aminosugar strands cross-linked by short peptides. It forms the cell wall in bacteria surrounding the cytoplasmic membrane. The glycan strands are typically comprised of repeating N-acetylglucosamine (GlcNAc) and N-acetylmuramic acid (MurNAc) disaccharides. Each MurNAc is linked to a peptide of three to five amino acid residues. Disaccharide subunits are first assembled on the cytoplasmic side of the bacterial membrane on a polyisoprenoid anchor (lipid I and II). Polymerization of disaccharide subunits by transglycosylases and cross-linking of glycan strands by transpeptidases occur on the other side of the membrane. Bacterial cell wall biosynthesis inhibitors form a major class of antibiotics.
